Organism: Pseudorhodobacter turbinis. Proteins placed by automatic annotation (unreviewed entries).

Sub-pathway: D-ribose 5-phosphate from D-ribulose 5-phosphate (non-oxidative stage)
Step 1 of 1: ribose-5-phosphate isomerase (EC 5.3.1.6). Genes: rpiA (EOK75_04715, A0A4P8EH66)
  aldehydo-D-ribose 5-phosphate = D-ribulose 5-phosphate [RHEA:14657]

Sub-pathway: D-glyceraldehyde 3-phosphate and beta-D-fructose 6-phosphate from D-ribose 5-phosphate and D-xylulose 5-phosphate (non-oxidative stage)
Step 2 of 3: transaldolase (EC 2.2.1.2). Genes: fsa (EOK75_05070, A0A4P8EEG0)
  D-sedoheptulose 7-phosphate + D-glyceraldehyde 3-phosphate = D-erythrose 4-phosphate + beta-D-fructose 6-phosphate [RHEA:17053]

Sub-pathway: D-ribulose 5-phosphate from D-glucose 6-phosphate (oxidative stage)
Step 1 of 3: glucose-6-phosphate dehydrogenase (NADP(+)) (EC 1.1.1.49); glucose-6-phosphate dehydrogenase [NAD(P)(+)] (EC 1.1.1.363). Genes: zwf (EOK75_20080, A0A4P8ELR6)
  D-glucose 6-phosphate + NADP(+) = 6-phospho-D-glucono-1,5-lactone + NADPH + H(+) [RHEA:15841]
Step 2 of 3: 6-phosphogluconolactonase (EC 3.1.1.31). Genes: pgl (EOK75_20085, A0A4P8EL07)
  6-phospho-D-glucono-1,5-lactone + H2O = 6-phospho-D-gluconate + H(+) [RHEA:12556]
Step 3 of 3: phosphogluconate dehydrogenase (NADP(+)-dependent, decarboxylating) (EC 1.1.1.44). Genes: gndA (EOK75_07720, A0A4V1E0S3)
  6-phospho-D-gluconate + NADP(+) = D-ribulose 5-phosphate + CO2 + NADPH [RHEA:10116]

Pathway: pentose phosphate pathway (carbohydrate degradation) in Pseudorhodobacter turbinis.
